Heme biosynthesis in Deefgea piscis D17

Genome GCF_013284055.1 (Betaproteobacteria); 12 of 14 orthologous groups present.

- GlnS, Glutamyl-tRNA synthetase (COG0008; EC 6.1.1.17): HQN60_RS01060 (WP_254456654.1, 568 aa), HQN60_RS03000 (WP_173532285.1, 462 aa), HQN60_RS12200 (WP_308419442.1, 291 aa)
  tRNA(Glu) + L-glutamate + ATP = L-glutamyl-tRNA(Glu) + AMP + diphosphate
- HemA, Glutamyl-tRNA reductase (COG0373; EC 1.2.1.70): HQN60_RS04230 (WP_173532488.1, 417 aa)
  (S)-4-amino-5-oxopentanoate + tRNA(Glu) + NADP(+) = L-glutamyl-tRNA(Glu) + NADPH + H(+)
- HemL, Glutamate-1-semialdehyde aminotransferase (COG0001; EC 5.4.3.8): HQN60_RS05695 (WP_173532753.1, 424 aa)
  (S)-4-amino-5-oxopentanoate = 5-aminolevulinate
- HemB, Delta-aminolevulinic acid dehydratase (porphobilinogen synthase) (COG0113; EC 4.2.1.24): HQN60_RS06815 (WP_173532933.1, 334 aa)
  2 5-aminolevulinate = porphobilinogen + 2 H2O + H(+)
- HemC, Porphobilinogen deaminase (COG0181; EC 2.5.1.61): HQN60_RS06450 (WP_173532871.1, 311 aa)
  4 porphobilinogen + H2O = hydroxymethylbilane + 4 NH4(+)
- HemD, Uroporphyrinogen-III synthase (COG1587; EC 4.2.1.75): HQN60_RS06445 (WP_173532870.1, 256 aa)
  hydroxymethylbilane = uroporphyrinogen III + H2O
- HemE, Uroporphyrinogen-III decarboxylase (COG0407; EC 4.1.1.37): HQN60_RS01045 (WP_173531943.1, 350 aa)
  uroporphyrinogen III + 4 H(+) = coproporphyrinogen III + 4 CO2
- HemF, Coproporphyrinogen III oxidase, oxygen-dependent (COG0408; EC 1.3.3.3): HQN60_RS04205 (WP_173532483.1, 302 aa)
  coproporphyrinogen III + O2 + 2 H(+) = protoporphyrinogen IX + 2 CO2 + 2 H2O
- HemN, Coproporphyrinogen III oxidase, SAM-dependent (COG0635; EC 1.3.98.3): HQN60_RS00195 (WP_173531795.1, 394 aa), HQN60_RS09395 (WP_308419400.1, 421 aa), HQN60_RS14370 (WP_173534311.1, 469 aa)
  coproporphyrinogen III + 2 S-adenosyl-L-methionine = protoporphyrinogen IX + 2 5'-deoxyadenosine + 2 L-methionine + 2 CO2
- HemJ, Protoporphyrinogen oxidase HemJ (COG1981; EC 1.3.99.-): HQN60_RS05725 (WP_173532759.1, 140 aa)
- HemH, Protoheme ferro-lyase (ferrochelatase) (COG0276; EC 4.99.1.1): HQN60_RS11955 (WP_173533859.1, 368 aa)
- CysG2, Siroheme synthase (precorrin-2 oxidase/ferrochelatase domain) (COG1648; EC 1.3.1.76): HQN60_RS12895 (WP_173534036.1, 457 aa)
  precorrin-2 + NAD(+) = sirohydrochlorin + NADH + 2 H(+)
Not found in this genome: FldA (COG0716), HemY (COG1232)
